L-proline biosynthesis in Burkholderia dolosa

Class: Amino-acid biosynthesis. Proteins placed by automatic annotation (unreviewed entries).

Sub-pathway: L-glutamate 5-semialdehyde from L-glutamate
Step 1 of 2: glutamate 5-kinase (EC 2.7.2.11). Genes: proB (I6K02_08985, A0A892HZV5)
  L-glutamate + ATP = L-glutamyl 5-phosphate + ADP [RHEA:14877]
Step 2 of 2: glutamate-5-semialdehyde dehydrogenase (EC 1.2.1.41). Genes: proA (I6K02_09320, A0A892HZ50)
  L-glutamate 5-semialdehyde + phosphate + NADP(+) = L-glutamyl 5-phosphate + NADPH + H(+) [RHEA:19541]

Sub-pathway: L-proline from L-glutamate 5-semialdehyde
Step 1 of 1: pyrroline-5-carboxylate reductase (EC 1.5.1.2). Genes: proC (I6K02_09705, A0A892I249)
  L-proline + NADP(+) = (S)-1-pyrroline-5-carboxylate + NADPH + 2 H(+) [RHEA:14109]
  L-proline + NAD(+) = (S)-1-pyrroline-5-carboxylate + NADH + 2 H(+) [RHEA:14105]
